MapMan bin: Enzyme classification > EC_1 oxidoreductases > EC_1.17 oxidoreductase acting on CH or CH2 group
Species: Trifolium pratense
Database: MapMan bin assignment (PLAZA 5.0)
Identifier: 50.1.16
Parent bin: Enzyme classification > EC_1 oxidoreductases

Genes assigned to this bin (1):
- TPR.G2289
